One subsystem of EMBL GEMs Marinilabilia salmonicolor JCM 21150, a genome-scale metabolic model of Marinilabilia salmonicolor JCM 21150: 91 reactions and 39 genes.
The model file names no subsystems; reactions are grouped by the subsystem or pathway that their identifiers have in BiGG, VMH, KEGG or MetaCyc, so a group may be only a fragment of its pathway.

1. Adenylate kinase, EC 2.7.4.3
   AMP + ATP ⇌ 2 ADP  (cytosol)
   Genes: WP_010662109.1

2. Adentylate kinase (GTP), EC 2.7.4.4
   AMP + GTP ⇌ ADP + GDP  (cytosol)
   Genes: WP_010662109.1 or WP_010664381.1

3. Adenylate cyclase, EC 4.6.1.1
   ATP → CAMP + Diphosphate  (cytosol)
   Genes: WP_010662213.1

4. 3',5'-cyclic-nucleotide phosphodiesterase, EC 3.1.4.53
   CAMP + H2O → AMP + H+  (cytosol)
   Genes: WP_010662142.1

5. AMP nucleosidase, EC 3.2.2.4
   AMP + H2O → Adenine + Alpha-D-Ribose 5-phosphate  (cytosol)
   Genes: WP_010664539.1

6. Adenine deaminase, EC 3.5.4.2
   Adenine + H+ + H2O → Hypoxanthine + Ammonium  (cytosol)
   Genes: WP_010662252.1

7. Hypoxanthine phosphoribosyltransferase (Hypoxanthine), EC 2.4.2.8
   Hypoxanthine + 5-Phospho-alpha-D-ribose 1-diphosphate → IMP + Diphosphate  (cytosol)
   Genes: WP_010662108.1

8. 5'-nucleotidase (IMP), EC 3.1.3.5
   H2O + IMP → Inosine + Phosphate  (cytosol)
   Genes: WP_010663418.1 or WP_010664334.1

9. Insosine kinase, EC 2.7.1.73
   ATP + Inosine → ADP + H+ + IMP  (cytosol)
   Genes: WP_010662440.1

10. Purine-nucleoside phosphorylase (Inosine), EC 2.4.2.15
   Inosine + Phosphate ⇌ Hypoxanthine + Alpha-D-Ribose 1-phosphate  (cytosol)
   Genes: WP_010664878.1

11. Purine-nucleoside phosphorylase (Deoxyinosine), EC 2.4.2.4
   Deoxyinosine + Phosphate ⇌ 2-Deoxy-D-ribose 1-phosphate + Hypoxanthine  (cytosol)
   Genes: WP_010664878.1

12. Deoxyuridine phosphorylase, EC 2.4.2.4
   Deoxyuridine + Phosphate ⇌ 2-Deoxy-D-ribose 1-phosphate + Uracil  (cytosol)
   Genes: WP_010664878.1

13. Purine-nucleoside phosphorylase (Deoxyadenosine), EC 2.4.2.1
   Deoxyadenosine + Phosphate ⇌ 2-Deoxy-D-ribose 1-phosphate + Adenine  (cytosol)
   Genes: WP_010664878.1

14. Purine-nucleoside phosphorylase (Deoxyguanosine), EC 2.4.2.4
   Deoxyguanosine + Phosphate ⇌ 2-Deoxy-D-ribose 1-phosphate + Guanine  (cytosol)
   Genes: WP_010664878.1

15. Guanine deaminase, EC 3.5.4.3
   Guanine + H+ + H2O → Ammonium + Xanthine  (cytosol)
   Genes: WP_010664802.1

16. Purine-nucleoside phosphorylase (Xanthosine), EC 2.4.2.1
   Phosphate + Xanthosine ⇌ Alpha-D-Ribose 1-phosphate + Xanthine  (cytosol)
   Genes: WP_010664878.1

17. Purine-nucleoside phosphorylase (Adenosine), EC 2.4.2.1
   Adenosine + Phosphate ⇌ Adenine + Alpha-D-Ribose 1-phosphate  (cytosol)
   Genes: WP_010664878.1

18. Purine-nucleoside phosphorylase (Guanosine), EC 2.4.2.15
   Guanosine + Phosphate ⇌ Guanine + Alpha-D-Ribose 1-phosphate  (cytosol)
   Genes: WP_010664878.1

19. Guanine phosphoribosyltransferase, EC 2.4.2.8
   Guanine + 5-Phospho-alpha-D-ribose 1-diphosphate → GMP + Diphosphate  (cytosol)
   Genes: WP_010662108.1

20. Guanylate kinase (GMP:ATP), EC 2.7.4.8
   ATP + GMP ⇌ ADP + GDP  (cytosol)
   Genes: WP_010664381.1

21. 5'-nucleotidase (GMP), EC 3.1.3.5
   GMP + H2O → Guanosine + Phosphate  (cytosol)
   Genes: WP_010663418.1 or WP_010664334.1 or WP_010664335.1

22. Guanosine kinase, EC 2.7.1.73
   ATP + Guanosine → ADP + GMP + H+  (cytosol)
   Genes: WP_010662440.1

23. Uracil phosphoribosyltransferase, EC 2.4.2.9
   5-Phospho-alpha-D-ribose 1-diphosphate + Uracil → Diphosphate + UMP  (cytosol)
   Genes: WP_010664882.1

24. 5'-nucleotidase (UMP), EC 3.1.3.5
   H2O + UMP → Phosphate + Uridine  (cytosol)
   Genes: WP_010663418.1 or WP_010664334.1 or WP_010664335.1 or WP_010664642.1

25. Uridine kinase  ATPUridine, EC 2.7.1.48
   ATP + Uridine → ADP + H+ + UMP  (cytosol)
   Genes: WP_010664469.1 or WP_010664625.1

26. UMP kinase, EC 2.7.4.4
   ATP + UMP ⇌ ADP + UDP  (cytosol)
   Genes: WP_010662032.1 or WP_010664807.1

27. Uridine kinase (GTP:Uridine), EC 2.7.1.48
   GTP + Uridine → GDP + H+ + UMP  (cytosol)
   Genes: WP_010664469.1 or WP_010664625.1

28. Ap4A synthetase, EC 2.7.7
   2 ATP + H+ → P1,P4-Bis(5'-adenosyl) tetraphosphate + Diphosphate  (cytosol)
   Genes: WP_010663396.1

29. Ap4A hydrolase, EC 3.6.1.41
   P1,P4-Bis(5'-adenosyl) tetraphosphate + H2O → 2 ADP + 2 H+  (cytosol)

30. ATP amine hydrolysis (spontaneous), EC 3.5.4.18
   ATP + H+ + H2O → ITP + Ammonium  (cytosol)
   Genes: none (spontaneous)

31. Adentylate kinase (ITP)
   AMP + ITP ⇌ ADP + IDP  (cytosol)
   Genes: WP_010662109.1

32. Nucleoside-triphosphatase (ITP), EC 3.6.1.5
   H2O + ITP → H+ + IDP + Phosphate  (cytosol)
   Genes: WP_010664760.1

33. Nucleoside triphosphate pyrophosphorylase (itp), EC 3.6.1.8
   H2O + ITP → H+ + IMP + Diphosphate  (cytosol)
   Genes: WP_010662829.1

34. Cytosine deaminase, EC 3.5.4.1
   Cytosine + H+ + H2O → Ammonium + Uracil  (cytosol)
   Genes: WP_010663131.1

35. Cytidylate kinase (CMP), EC 2.7.4.25
   ATP + CMP ⇌ ADP + CDP  (cytosol)
   Genes: WP_010662032.1

36. Nucleoside-diphosphate kinase (ATP:CDP), EC 2.7.4.6
   ATP + CDP ⇌ ADP + CTP  (cytosol)
   Genes: WP_010662898.1

37. Nucleoside-triphosphatase (CTP), EC 3.6.1.5
   CTP + H2O → CDP + H+ + Phosphate  (cytosol)
   Genes: WP_010664760.1

38. Ribonucleoside-diphosphate reductase (CDP), EC 1.17.4.1
   CDP + Reduced thioredoxin → DCDP + H2O + Oxidized thioredoxin  (cytosol)
   Genes: WP_010661957.1 or WP_010664160.1 or WP_010664218.1

39. Cytidylate kinase (dCMP), EC 2.7.4.25
   ATP + DCMP ⇌ ADP + DCDP  (cytosol)
   Genes: WP_010662032.1

40. Nucleoside-diphosphate kinase (ATP:dCDP), EC 2.7.4.6
   ATP + DCDP ⇌ ADP + DCTP  (cytosol)
   Genes: WP_010662898.1

41. Nucleoside triphosphate pyrophosphorylase (dctp), EC 3.6.1.65
   DCTP + H2O → DCMP + H+ + Diphosphate  (cytosol)
   Genes: WP_010662829.1 or WP_010665201.1

42. 5'-nucleotidase (dCMP), EC 3.1.3.89
   DCMP + H2O → Deoxycytidine + Phosphate  (cytosol)
   Genes: WP_010663418.1 or WP_010664335.1

43. Deoxycytidine deaminase, EC 3.5.4.5
   Deoxycytidine + H+ + H2O → Deoxyuridine + Ammonium  (cytosol)
   Genes: WP_010665369.1

44. Deoxyuridine kinase (ATP:Deoxyuridine), EC 2.7.1.21
   ATP + Deoxyuridine → ADP + DUMP + H+  (cytosol)
   Genes: WP_010664638.1

45. 5'-nucleotidase (dUMP), EC 3.1.3.89
   DUMP + H2O → Deoxyuridine + Phosphate  (cytosol)
   Genes: WP_010663418.1 or WP_010664335.1 or WP_010664642.1

46. Thymidylate synthase, EC 2.1.1.45
   DUMP + 5,10-Methylenetetrahydrofolate → 7,8-Dihydrofolate + DTMP  (cytosol)
   Genes: WP_010662005.1

47. DTMP kinase, EC 2.7.4.9
   ATP + DTMP ⇌ ADP + DTDP  (cytosol)

48. Nucleoside-diphosphate kinase (ATP:dTDP), EC 2.7.4.6
   ATP + DTDP ⇌ ADP + DTTP  (cytosol)
   Genes: WP_010662898.1

49. Nucleoside triphosphate pyrophosphorylase (dttp), EC 3.6.1.19
   DTTP + H2O → DTMP + H+ + Diphosphate  (cytosol)
   Genes: WP_010662829.1

50. 5'-nucleotidase (dTMP), EC 3.1.3.89
   DTMP + H2O → Phosphate + Thymidine  (cytosol)
   Genes: WP_010663418.1 or WP_010664335.1 or WP_010664642.1

51. Thymidine kinase (ATP:thymidine), EC 2.7.1.21
   ATP + Thymidine → ADP + DTMP + H+  (cytosol)
   Genes: WP_010664638.1

52. Uridylate kinase (dUMP), EC 2.7.4.9
   ATP + DUMP ⇌ ADP + DUDP  (cytosol)
   Genes: WP_010662032.1 or WP_010664807.1

53. Nucleoside-diphosphate kinase (ATP:dUDP), EC 2.7.4.6
   ATP + DUDP ⇌ ADP + DUTP  (cytosol)
   Genes: WP_010662898.1

54. DUTP diphosphatase, EC 3.6.1.23
   DUTP + H2O → DUMP + H+ + Diphosphate  (cytosol)
   Genes: WP_010662245.1

55. Nucleoside triphosphate pyrophosphorylase (ctp), EC 3.6.1.8
   CTP + H2O → CMP + H+ + Diphosphate  (cytosol)
   Genes: WP_010662829.1 or WP_010665201.1

56. Ribonucleoside triphosphate reductase  CTP, EC 1.17.4.2
   CTP + Reduced thioredoxin → DCTP + H2O + Oxidized thioredoxin  (cytosol)
   Genes: WP_010664518.1

57. GTP amine hydrolysis (spontaneous)
   GTP + H+ + H2O → Ammonium + XTP  (cytosol)
   Genes: none (spontaneous)

58. Nucleoside triphosphate pyrophosphorylase (xtp), EC 3.6.1.66
   H2O + XTP → H+ + Diphosphate + Xanthosine 5'-phosphate  (cytosol)
   Genes: WP_010662215.1

59. 5'-nucleotidase (XMP), EC 3.1.3.5
   H2O + Xanthosine 5'-phosphate → Phosphate + Xanthosine  (cytosol)
   Genes: WP_010663418.1 or WP_010664334.1 or WP_010664335.1

60. Nucleoside-diphosphate kinase (ATP:GDP), EC 2.7.4.6
   ATP + GDP ⇌ ADP + GTP  (cytosol)
   Genes: WP_010662898.1

61. Nucleoside-diphosphate kinase (ATP:UDP), EC 2.7.4.6
   ATP + UDP ⇌ ADP + UTP  (cytosol)
   Genes: WP_010662898.1

62. Nucleoside triphosphate pyrophosphorylase (utp), EC 3.6.1.8
   H2O + UTP → H+ + Diphosphate + UMP  (cytosol)
   Genes: WP_010662829.1

63. Ribonucleoside triphosphate reductase  UTP, EC 1.17.4.2
   Reduced thioredoxin + UTP → DUTP + H2O + Oxidized thioredoxin  (cytosol)
   Genes: WP_010664518.1

64. Nicotinate-nucleotide adenylyltransferase, EC 2.7.7.18
   ATP + H+ + Nicotinate D-ribonucleotide ⇌ Deamino-NAD+ + Diphosphate  (cytosol)
   Genes: WP_010664382.1 or WP_010665201.1

65. 5'-nucleotidase (CMP), EC 3.1.3.91
   CMP + H2O → Cytidine + Phosphate  (cytosol)
   Genes: WP_010663418.1 or WP_010664334.1 or WP_010664335.1

66. Cytidine deaminase, EC 3.5.4.5
   Cytidine + H+ + H2O → Ammonium + Uridine  (cytosol)
   Genes: WP_010665369.1

67. ATP:cytidine 5'-phosphotransferase, EC 2.7.1.48
   ATP + Cytidine → ADP + CMP + H+  (cytosol)
   Genes: WP_010664469.1

68. Cytidine kinase (GTP), EC 2.7.1.48
   Cytidine + GTP → CMP + GDP + H+  (cytosol)
   Genes: WP_010664469.1 or WP_010664625.1

69. 5'-nucleotidase (AMP), EC 3.1.3.5
   AMP + H2O → Adenosine + Phosphate  (cytosol)
   Genes: WP_010663418.1 or WP_010664334.1 or WP_010664335.1

70. Adenosine kinase, EC 2.7.1.74
   Adenosine + ATP → ADP + AMP + H+  (cytosol)
   Genes: WP_010662109.1 or WP_010662330.1

71. Nucleoside-triphosphatase (GTP), EC 3.6.5.6
   GTP + H2O → GDP + H+ + Phosphate  (cytosol)
   Genes: WP_010664760.1

72. Nucleoside triphosphate pyrophosphorylase (gtp), EC 3.6.1.8
   GTP + H2O → GMP + H+ + Diphosphate  (cytosol)
   Genes: WP_010662829.1 or WP_010663365.1

73. Nucleoside triphosphate pyrophosphorylase (atp), EC 3.6.1.8
   ATP + H2O → AMP + H+ + Diphosphate  (cytosol)
   Genes: WP_010662829.1

74. Ribonucleoside-diphosphate reductase (ADP), EC 1.17.4.1
   ADP + Reduced thioredoxin → DADP + H2O + Oxidized thioredoxin  (cytosol)
   Genes: WP_010661957.1 or WP_010664160.1 or WP_010664218.1

75. Deoxyadenylate kinase, EC 2.7.4.3
   ATP + DAMP ⇌ ADP + DADP  (cytosol)
   Genes: WP_010662109.1 or WP_010665377.1

76. Nucleoside-diphosphate kinase (ATP:dADP), EC 2.7.4.6
   ATP + DADP ⇌ ADP + DATP  (cytosol)
   Genes: WP_010662898.1

77. DATP amine hydrolysis (spontaneous)
   DATP + H+ + H2O → DITP + Ammonium  (cytosol)
   Genes: none (spontaneous)

78. Nucleoside triphosphate pyrophosphorylase (ditp), EC 3.6.1.66
   DITP + H2O → DIMP + H+ + Diphosphate  (cytosol)
   Genes: WP_010662215.1 or WP_010662829.1

79. 5'-nucleotidase (dIMP)
   DIMP + H2O → Deoxyinosine + Phosphate  (cytosol)

80. Nucleoside triphosphate pyrophosphorylase (datp), EC 3.6.1.19
   DATP + H2O → DAMP + H+ + Diphosphate  (cytosol)
   Genes: WP_010662829.1

81. 5'-nucleotidase (dAMP), EC 3.1.3.89
   DAMP + H2O → Deoxyadenosine + Phosphate  (cytosol)
   Genes: WP_010663418.1 or WP_010664335.1

82. Ribonucleoside-diphosphate reductase (GDP), EC 1.17.4.1
   GDP + Reduced thioredoxin → DGDP + H2O + Oxidized thioredoxin  (cytosol)
   Genes: WP_010661957.1 or WP_010664160.1 or WP_010664218.1

83. Deoxyguanylate kinase (dGMP:ATP), EC 2.7.4.8
   ATP + DGMP ⇌ ADP + DGDP  (cytosol)
   Genes: WP_010664381.1

84. Nucleoside-diphosphate kinase (ATP:dGDP), EC 2.7.4.6
   ATP + DGDP ⇌ ADP + DGTP  (cytosol)
   Genes: WP_010662898.1

85. Nucleoside triphosphate pyrophosphorylase (dgtp), EC 3.6.1.19
   DGTP + H2O → DGMP + H+ + Diphosphate  (cytosol)
   Genes: WP_010662829.1 or WP_010663365.1

86. 5'-nucleotidase (dGMP), EC 3.1.3.89
   DGMP + H2O → Deoxyguanosine + Phosphate  (cytosol)
   Genes: WP_010663418.1 or WP_010664335.1

87. Nucleoside triphosphate tripolyhydrolase, EC 3.1.5.1
   DGTP + H2O → Deoxyguanosine + Inorganic triphosphate  (cytosol)
   Genes: WP_010662429.1

88. Ribonucleoside-diphosphate reductase (UDP), EC 1.17.4.1
   Reduced thioredoxin + UDP → DUDP + H2O + Oxidized thioredoxin  (cytosol)
   Genes: WP_010661957.1 or WP_010664160.1 or WP_010664218.1

89. Ribonucleoside triphosphate reductase  ATP, EC 1.17.4.2
   ATP + Reduced thioredoxin → DATP + H2O + Oxidized thioredoxin  (cytosol)
   Genes: WP_010664518.1

90. Ribonucleoside triphosphate reductase  GTP, EC 1.17.4.2
   GTP + Reduced thioredoxin → DGTP + H2O + Oxidized thioredoxin  (cytosol)
   Genes: WP_010664518.1

91. Ribonucleoside-triphosphate reductase (GTP) (flavodoxin)
   GTP + Flavodoxin (reduced) - obsolete → DGTP + H2O + Flavodoxin (oxidized) - obsolete  (cytosol)

Genes: WP_010662252.1, WP_010662109.1, WP_010664381.1, WP_010662213.1, WP_010662330.1, WP_010664539.1, WP_010663396.1, WP_010663131.1, WP_010665369.1, WP_010664469.1, WP_010664625.1, WP_010662032.1, WP_010665377.1, WP_010664638.1, WP_010664878.1, WP_010662245.1, WP_010662440.1, WP_010664802.1, WP_010662108.1, WP_010662898.1, WP_010664382.1, WP_010665201.1, WP_010663418.1, WP_010664335.1, WP_010664642.1, WP_010664334.1, WP_010664760.1, WP_010662829.1, WP_010663365.1, WP_010662215.1, WP_010662429.1, WP_010662142.1, WP_010661957.1, WP_010664160.1, WP_010664218.1, WP_010664518.1, WP_010662005.1, WP_010664807.1, WP_010664882.1

Subsystem: Nucleotide Salvage Pathway